LPS core biosynthesis in Flavobacterium urumqiense

Class: Bacterial outer membrane biogenesis. Proteins placed by automatic annotation (unreviewed entries).

Member: lipid IVA 3-deoxy-D-manno-octulosonic acid transferase (EC 2.4.99.12). Genes: SAMN04488130_102110 (A0A1H5U592), SAMN04488130_102116 (A0A1H5U7U4)
  lipid IVA (E. coli) + CMP-3-deoxy-beta-D-manno-octulosonate = alpha-Kdo-(2->6)-lipid IVA (E. coli) + CMP + H(+) [RHEA:28066]
